L-histidine degradation into L-glutamate in Xenorhabdus nematophila ATCC 19061

Class: Amino-acid degradation. Proteins placed by automatic annotation (unreviewed entries).

Sub-pathway: N-formimidoyl-L-glutamate from L-histidine
Step 1 of 3: histidine ammonia-lyase (EC 4.3.1.3). Genes: hutH (XNC1_3186, D3VKY0)
  L-histidine = trans-urocanate + NH4(+) [RHEA:21232]
Step 2 of 3: urocanate hydratase (EC 4.2.1.49). Genes: hutU (XNC1_3187, D3VKY1)
  4-imidazolone-5-propanoate = trans-urocanate + H2O [RHEA:13101]
Step 3 of 3: imidazolonepropionase (EC 3.5.2.7). Genes: hutI (XNC1_3190, D3VKY4)
  4-imidazolone-5-propanoate + H2O = N-formimidoyl-L-glutamate [RHEA:23660]

Sub-pathway: L-glutamate from N-formimidoyl-L-glutamate (hydrolase route)
Step 1 of 1: formimidoylglutamase (EC 3.5.3.8). Genes: hutG (XNC1_3189, D3VKY3)
  N-formimidoyl-L-glutamate + H2O = formamide + L-glutamate [RHEA:22492]
